# Predicted complex CIMIP5-FABP1-GNPNAT1-HYCC2 and others
Organism: Homo sapiens
Complex Portal accession: CPX-11203

Components:
FABP1 (Fatty acid-binding protein, liver, UniProt P07148)
TRAT1 (T-cell receptor-associated transmembrane adapter 1, UniProt Q6PIZ9)
HYCC2 (Hyccin 2, UniProt Q8IXS8)
GNPNAT1 (Glucosamine 6-phosphate N-acetyltransferase, UniProt Q96EK6)
CIMIP5 (Ciliary microtubule inner protein 5, UniProt Q96LR7)

hu.MAP: huMAP3_13109.1
Evidence: machine learning method evidence used in automatic assertion (ECO:0008004)